Organism: Punica granatum
Source: MapMan bin assignment (PLAZA 5.0)

Genes assigned to this bin (1):
- PGR042G3796

MapMan bin: RNA processing > RNA modification > methylthiolation > tRNA methylthiotransferase
Identifier: 16.5.6.1
Parent bin: RNA processing > RNA modification > methylthiolation
